Disease: long QT syndrome 8
Species: Mus musculus
Database: Rat Genome Database disease ontology annotations
Description: A long QT syndrome characterized by a prolonged QT interval and polymorphic ventricular tachycardia (torsades de pointes) that has material basis in heterozygous mutation in the CACNA1C gene on chromosome 12p13.33.
Identifier: DOID:0110649
Synonyms: LQT8
Parent terms: is a autosomal dominant disease; is a long QT syndrome
Evidence codes: ISO sequence orthology

Genes annotated directly (1):
- Cacna1c (calcium channel, voltage-dependent, L type, alpha 1C subunit): ISO from OMIM; ISO from ClinVar PMID:15863612
